A KEGG organism pathway
Organism: Anopheles coustani (Eukaryotes > Animals > Insects > Diptera)
The steps and any description are KEGG's general ones. This genome's genes are matched to them by orthology.
Only part of this genome's gene assignments is listed here.

## Interactions and regulation (reference wiring, genes placed by orthology)
* mio group (mio, Nup44A, Wdr24, Wdr59, Sec13) inhibits Iml1/Nprl2/Nprl3.
* Iml1/Nprl2/Nprl3 inhibits RagA-B.
* RagA-B binds RagC-D.
* gb/mnd binds CD98hc.
* AMP activates AMPKalpha.
* AMPKalpha activates the complex of gig + TBC1d7 by phosphorylation.
* AMPKalpha inhibits Tor by phosphorylation.
* The complex of gig + TBC1d7 inhibits Rheb.
* Rheb activates Tor.
* Tor binds Lst8, raptor and Tti1.
* Tor activates CLIP-190, Lpin and S6k by phosphorylation.
* Tor inhibits Atg1 by phosphorylation.
* S6k activates 131269474 [EIF4B] and RpS6 by phosphorylation.
* The complex of Lkb1 + Stlk activates AMPKalpha by phosphorylation.
* Vha55 group (Vha55, Vha44, Vha26, Vha14-1, VhaSFD, 131271656 [ATPeV1A], 131262065 [ATPeV1D]) activates Lamtor1 group (Lamtor1, Lamtor2, Lamtor3, Lamtor4).
* Lamtor1 group activates the complex of RagA-B + RagC-D.
* The complex of RagA-B + RagC-D activates Tor.
* 131267583 [FNIP2] binds BHD.
* The complex of BHD + 131267583 [FNIP2] activates the complex of RagA-B + RagC-D.
* Skp2 inhibits RagA-B by ubiquitination.
* wg group (wg, Wnt6, Wnt4, Wnt10) activates the complex of fz group (fz, fz4, fz2, 131268835 [FZDN]) + arr.
* The complex of fz group + arr activates dsh.
* dsh inhibits 131259511 [GSK3B].
* 131259511 [GSK3B] activates the complex of gig + TBC1d7 by phosphorylation.
* fz group binds arr.
* IKKbeta inhibits the complex of gig + TBC1d7 by phosphorylation.
* Ilp1 activates 131258766 [INSR].
* 131258766 [INSR] activates drk.
* drk activates Sos.
* Sos activates Ras85D.
* Ras85D activates 131265526 [BRAF].
* 131265526 [BRAF] activates Dsor1 by phosphorylation.
* Dsor1 activates rl by phosphorylation.
* rl activates 131260571 [RPS6KA] by phosphorylation.
* rl inhibits the complex of gig + TBC1d7 by phosphorylation.
* 131260571 [RPS6KA] inhibits the complex of gig + TBC1d7 by phosphorylation.
* Pi3K92E/Pi3K21B activates Phosphatidylinositol-3,4,5-trisphosphate.
* Pi3K92E/Pi3K21B activates Tor by phosphorylation.
* Phosphatidylinositol-3,4,5-trisphosphate activates Pdk1.
* Pdk1 activates Akt by phosphorylation.
* Akt inhibits the complex of gig + TBC1d7 by phosphorylation.
* Tor binds rictor.
* Tor activates Rho1 and Pkc53E by phosphorylation.
* rictor binds Sin1.

## Genes
* Wnt6 (131267266): wingless-type MMTV integration site family, member 6 [K00445]
* Pi3K92E (131268669): phosphatidylinositol-4,5-bisphosphate 3-kinase catalytic subunit alpha/beta/delta [K00922; EC 2.7.1.153]
* Wnt4 (131264173): wingless-type MMTV integration site family, member 9 [K01064]
* Wnt10 (131264174): wingless-type MMTV integration site family, member 10 [K01357]
* VhaSFD (131266730): V-type H+-transporting ATPase subunit H [K02144]
* 131271656: V-type H+-transporting ATPase subunit A [K02145; EC 7.1.2.2]
* Vha55 (131261254): V-type H+-transporting ATPase subunit B [K02147]
* Vha44 (131266583): V-type H+-transporting ATPase subunit C [K02148]
* 131262065: V-type H+-transporting ATPase subunit D [K02149]
* Vha26 (131260330): V-type H+-transporting ATPase subunit E [K02150]
* Vha14-1 (131260162): V-type H+-transporting ATPase subunit F [K02151]
* dsh (131271795): segment polarity protein dishevelled [K02353]
* fz4 (131263656): frizzled 4 [K02354]
* fz2 (131271519): frizzled 5/8 [K02375]
* fz (131266000): frizzled 1/7 [K02432]
* Pi3K21B (131266088): phosphoinositide-3-kinase regulatory subunit alpha/beta/delta [K02649]
* Pkc53E (131259979): classical protein kinase C alpha type [K02677; EC 2.7.11.13]
* RpS6 (131269350): small subunit ribosomal protein S6e [K02991]
* arr (131260702): low density lipoprotein receptor-related protein 5/6 [K03068]
* 131259511: glycogen synthase kinase 3 beta [K03083; EC 2.7.11.26]
* Sos (131266114): son of sevenless [K03099]
* wg (131263097): wingless-type MMTV integration site family, member 1 [K03209]
* 131269474: translation initiation factor 4B [K03258]
* Skp2 (131262024): F-box and leucine-rich repeat protein 1 (S-phase kinase-associated protein 2) [K03875]
* drk (131271836): growth factor receptor-bound protein 2 [K04364]
* 131265526: B-Raf proto-oncogene serine/threonine-protein kinase [K04365; EC 2.7.11.1]
* Dsor1 (131258522): mitogen-activated protein kinase kinase 1 [K04368; EC 2.7.12.2]
* Lamtor3 (131268750): ragulator complex protein LAMTOR3 [K04370]
* rl (131266727): mitogen-activated protein kinase 1/3 [K04371; EC 2.7.11.24]
* 131260571: ribosomal protein S6 kinase alpha-1/2/3/6 [K04373; EC 2.7.11.1]
* Akt (131259984): RAC serine/threonine-protein kinase [K04456; EC 2.7.11.1]
* Rho1 (131266345): Ras homolog gene family, member A [K04513]
* Ilp1 (131271919): insulin [K04526]
* 131258766: insulin receptor [K04527; EC 2.7.10.1]
* S6k (131266037): ribosomal protein S6 kinase beta [K04688; EC 2.7.11.1]
* 131268835: frizzled [K04690]
* Pdk1 (131266398): 3-phosphoinositide dependent protein kinase-1 [K06276; EC 2.7.11.1]
* CD98hc (131268827): solute carrier family 3, member 2 [K06519]
* AMPKalpha (131271983): 5'-AMP-activated protein kinase, catalytic alpha subunit [K07198; EC 2.7.11.31]
* Tor (131266893): serine/threonine-protein kinase mTOR [K07203; EC 2.7.11.1]
* raptor (131262437): regulatory associated protein of mTOR [K07204]
* gig (131272150): tuberous sclerosis 2 [K07207]
* Rheb (131260204): Ras homolog enriched in brain [K07208]
* IKKbeta (131266120): inhibitor of nuclear factor kappa-B kinase subunit beta [K07209; EC 2.7.11.10]
* Lkb1 (131260960): serine/threonine-protein kinase 11 [K07298; EC 2.7.11.1]
* Ras85D (131271632): GTPase KRas [K07827]
* Lst8 (131269225): target of rapamycin complex subunit LST8 [K08266]
* rictor (131268885): rapamycin-insensitive companion of mTOR [K08267]
* Atg1 (131260208): serine/threonine-protein kinase ULK2 [K08269; EC 2.7.11.1]
* Stlk (131263397): STE20-related kinase adapter protein alpha [K08271]
* BHD (131260385): folliculin [K09594]
* CLIP-190 (131266869): CAP-Gly domain-containing linker protein 1 [K10421]
* gb (131259654): Y+L amino acid transporter 2 [K13780]
* mnd (131272308): Y+L amino acid transporter 2 [K13780]
* Sec13 (131259314): protein transport protein SEC13 [K14004]
* Nup44A (131262929): nucleoporin SEH1 [K14299]
* Lpin (131266372): phosphatidate phosphatase LPIN [K15728; EC 3.1.3.4]
* RagA-B (131265656): Ras-related GTP-binding protein A/B [K16185]
* RagC-D (131263116): Ras-related GTP-binding protein C/D [K16186]
* TBC1d7 (131271403): TBC1 domain family member 7 [K20396]
* Lamtor1 (131258500): ragulator complex protein LAMTOR1 [K20397]
* Lamtor2 (131263622): ragulator complex protein LAMTOR2 [K20398]
* Lamtor4 (131263673): ragulator complex protein LAMTOR4 [K20399]
* 131267583: folliculin-interacting protein 2 [K20401]
* Tti1 (131261343): TELO2-interacting protein 1 [K20403]
* Iml1 (131262768): SEA/GATOR complex protein SEA1/DEPDC5 [K20404]
* Nprl2 (131268939): nitrogen permease regulator 2 [K20405]
* Nprl3 (131259089): nitrogen permease regulator 3 [K20406]
* mio (131262811): SEA/GATOR complex protein SEA4/MIOS [K20407]
* Wdr24 (131272425): SEA/GATOR complex protein SEA2/WDR24 [K20408]
* Wdr59 (131266171): SEA/GATOR complex protein SEA3/WDR59 [K20409]
* Sin1 (131262041): target of rapamycin complex 2 subunit MAPKAP1/AVO1 [K20410]

The pathway described above: mTOR signaling pathway - Anopheles coustani
KEGG pathway acos04150
Class: Environmental Information Processing > Signal transduction
